Organism: Magnolia biondii
Source: MapMan bin assignment (PLAZA 5.0)

Genes assigned to this bin (1):
- MBI03_g13465_MAGBIO

MapMan bin: Protein modification > glycosylation > N-linked glycosylation > complex N-glycan maturation > alpha-1,3-fucosyltransferase
Identifier: 18.1.1.6.8
Parent bin: Protein modification > glycosylation > N-linked glycosylation > complex N-glycan maturation
